One subsystem of EMBL GEMs Dyella jiangningensis SBZ 3 12, a genome-scale metabolic model of Dyella jiangningensis SBZ 3 12: 81 reactions and 6 genes.
The model file names no subsystems; reactions are grouped by the subsystem or pathway that their identifiers have in BiGG, VMH, KEGG or MetaCyc, so a group may be only a fragment of its pathway.

- 2',3'-Cyclic AMP [extracellular space] <-> 2',3'-Cyclic AMP [periplasm]. 23cAMP transport via diffusion (extracellular to periplasm), no gene assigned.
- 2',3'-Cyclic CMP [extracellular space] <-> 2',3'-Cyclic CMP [periplasm]. 23cCMP transport via diffusion (extracellular to periplasm), no gene assigned.
- 2',3'-Cyclic GMP [extracellular space] <-> 2',3'-Cyclic GMP [periplasm]. 23cGMP transport via diffusion (extracellular to periplasm), no gene assigned.
- 2',3'-Cyclic UMP [extracellular space] <-> 2',3'-Cyclic UMP [periplasm]. 23cUMP transport via diffusion (extracellular to periplasm), no gene assigned.
- 3 Hydroxyphenylacetic acid [extracellular space] <-> 3 Hydroxyphenylacetic acid [periplasm]. 3 hydroxyphenylacetic acid transport via diffusion extracellular to periplasm, encoded by WP_038623038.1.
- Acetate [extracellular space] <-> Acetate [periplasm]. Acetate transport via diffusion (extracellular to periplasm), encoded by WP_051595469.1 or WP_081804436.1.
- L-Alanine [extracellular space] <-> L-Alanine [periplasm]. L-alanine transport via diffusion (extracellular to periplasm), no gene assigned.
- N-Acetyl-D-glucosamine(anhydrous)N-Acetylmuramic acid [extracellular space] <-> N-Acetyl-D-glucosamine(anhydrous)N-Acetylmuramic acid [periplasm]. GlcNAc-anhMurNAc transport via diffusion (extracellular to periplasm), no gene assigned.
- L-Arabinose [extracellular space] <-> L-Arabinose [periplasm]. L-arabinose transport via diffusion (extracellular to periplasm), no gene assigned.
- L-Asparagine [extracellular space] <-> L-Asparagine [periplasm]. L-asparagine transport via diffusion (extracellular to periplasm), no gene assigned.
- Arsenite [extracellular space] <-> Arsenite [periplasm]. Arsenite transport via diffusion (extracellular to periplasm), no gene assigned.
- Beta-Alanine [extracellular space] <-> Beta-Alanine [periplasm]. Beta-alanine transport via diffusion (extracellular to periplasm), no gene assigned.
- Butyrate (n-C4:0) [extracellular space] <-> Butyrate (n-C4:0) [periplasm]. Butyrate transport via diffusion (extracellular to periplasm), encoded by WP_051595469.1 or WP_081804436.1.
- Calcium [extracellular space] <-> Calcium [periplasm]. Calcium (Ca+2) transport via diffusion (extracellular to periplasm) (EC 3.6.3.8), encoded by WP_051595469.1 or WP_081804436.1.
- Cadmium [extracellular space] <-> Cadmium [periplasm]. Cadmium (Cd+2) transport via diffusion (extracellular to periplasm), encoded by WP_051595469.1 or WP_081804436.1.
- Cellobiose [extracellular space] <-> Cellobiose [periplasm]. Cellobiose transport transport via diffusion extracellular to periplasm, encoded by WP_038623038.1.
- Cellobiose [periplasm] -> Cellobiose [cytosol]. Cellobiose transport via permease, no gene assigned.
- Chloride [extracellular space] <-> Chloride [periplasm]. Chloride (Cl-1) transport via diffusion (extracellular to periplasm), encoded by WP_051595469.1 or WP_081804436.1.
- CO2 [extracellular space] <-> CO2 [periplasm]. CO2 transport via diffusion (extracellular to periplasm), encoded by WP_051595469.1 or WP_081804436.1.
- Co2+ [extracellular space] <-> Co2+ [periplasm]. Cobalt (Co+2) transport via diffusion (extracellular to periplasm), encoded by WP_051595469.1 or WP_081804436.1.
- Cu2+ [extracellular space] <-> Cu2+ [periplasm]. Copper (Cu+2) transport via diffusion (extracellular to periplasm), encoded by WP_051595469.1 or WP_081804436.1.
- Cu+ [extracellular space] <-> Cu+ [periplasm]. Copper (Cu+1) transport via diffusion (extracellular to periplasm), encoded by WP_051595469.1 or WP_081804436.1.
- D Arabinose [extracellular space] <-> D Arabinose [periplasm]. D-arabinose transport via diffusion (extracellular to periplasm), encoded by WP_038623038.1.
- Decanoate (n-C10:0) [extracellular space] <-> Decanoate (n-C10:0) [periplasm]. Decanoate transport via diffusion (extracellular to periplasm), no gene assigned.
- Deoxyguanosine [extracellular space] <-> Deoxyguanosine [periplasm]. Deoxyguanosine transport via diffusion (extracellular to periplasm), no gene assigned.
- Deoxyinosine [extracellular space] <-> Deoxyinosine [periplasm]. Deoxyinosine transport via diffusion (extracellular to periplasm), no gene assigned.
- D-Serine [extracellular space] <-> D-Serine [periplasm]. D-serine transport via diffusion (extracellular to periplasm), no gene assigned.
- Ethanol [extracellular space] <-> Ethanol [periplasm]. Ethanol transport via diffusion (extracellular to periplasm), encoded by WP_051595469.1 or WP_081804436.1.
- Fe2+ [extracellular space] <-> Fe2+ [periplasm]. Iron (II) transport via diffusion (extracellular to periplasm), encoded by WP_051595469.1 or WP_081804436.1.
- Fe3+ [extracellular space] <-> Fe3+ [periplasm]. Iron (III) transport via diffusion (extracellular to periplasm), encoded by WP_051595469.1 or WP_081804436.1.
- D-Fructuronate [extracellular space] <-> D-Fructuronate [periplasm]. D-fructuronate transport via diffusion (extracellular), no gene assigned.
- L-Fucose [extracellular space] <-> L-Fucose [periplasm]. L-fucose transport via diffusion (extracellular to periplasm), no gene assigned.
- Sn-Glycero-3-phosphoethanolamine [extracellular space] <-> Sn-Glycero-3-phosphoethanolamine [periplasm]. Glycero-3-phosphoethanolamine transport via diffusion (extracellular to periplasm), no gene assigned.
- D-Galacturonate [extracellular space] <-> D-Galacturonate [periplasm]. D-galacturonate transport via diffusion (extracellular to periplasm), encoded by WP_051595469.1 or WP_081804436.1.
- D-Glucose [extracellular space] <-> D-Glucose [periplasm]. Glucose transport via diffusion (extracellular to periplasm), encoded by WP_038619631.1.
- D-Glucuronate [extracellular space] <-> D-Glucuronate [periplasm]. D-glucuronat transport via diffusion (extracellular to periplasm), encoded by WP_051595469.1 or WP_081804436.1.
- L-Glutamine [extracellular space] <-> L-Glutamine [periplasm]. L-glutamine transport via diffusion (extracellular to periplasm), no gene assigned.
- Glycerol [extracellular space] <-> Glycerol [periplasm]. Glycerol transport via diffusion (extracellular to periplasm), encoded by WP_038619631.1 or WP_051595469.1 or WP_081804436.1.
- Glycine [extracellular space] <-> Glycine [periplasm]. Glycine transport via diffusion (extracellular to periplasm), no gene assigned.
- H2O [extracellular space] <-> H2O [periplasm]. H2O transport via diffusion (extracellular to periplasm), encoded by WP_038618207.1 or WP_051595410.1 or WP_051595469.1 or WP_081804436.1 (can also be spontaneous).
- H2 [extracellular space] <-> H2 [periplasm]. Hydrogen transport via diffusion (extracellular to periplasm), encoded by WP_051595469.1 or WP_081804436.1.
- L-Homoserine [extracellular space] <-> L-Homoserine [periplasm]. L-homoserine transport via diffusion (extracellular to periplasm), no gene assigned.
- H+ [extracellular space] <-> H+ [periplasm]. Proton transport via diffusion (extracellular to periplasm), encoded by WP_051595469.1 or WP_081804436.1.
- Hexanoate (n-C6:0) [extracellular space] <-> Hexanoate (n-C6:0) [periplasm]. Hexanoate transport via diffusion (extracellular to periplasm), no gene assigned.
- Hypoxanthine [extracellular space] <-> Hypoxanthine [periplasm]. Hypoxanthine transport via diffusion (extracellular to periplasm), encoded by WP_051595469.1 or WP_081804436.1.
- L-Isoleucine [extracellular space] <-> L-Isoleucine [periplasm]. L-isoleucine transport via diffusion (extracellular to periplasm), encoded by WP_051595469.1 or WP_081804436.1.
- Potassium [extracellular space] <-> Potassium [periplasm]. Potassium transport via diffusion (extracellular to periplasm), encoded by WP_051595469.1 or WP_081804436.1.
- L-alanine-D-glutamate [extracellular space] <-> L-alanine-D-glutamate [periplasm]. L-alanyl-D-glutamate transport via diffusion (extracellular to periplasm), no gene assigned.
- L-alanine-L-glutamate [extracellular space] <-> L-alanine-L-glutamate [periplasm]. L-alanyl-L-glutamate transport via diffusion (extracellular to periplasm), no gene assigned.
- L-Leucine [extracellular space] <-> L-Leucine [periplasm]. L-leucine transport via diffusion (extracellular to periplasm), encoded by WP_051595469.1 or WP_081804436.1.
- L-Lysine [extracellular space] <-> L-Lysine [periplasm]. L-lysine transport via diffusion (extracellular to periplasm), encoded by WP_051595469.1 or WP_081804436.1.
- Methanol [extracellular space] <-> Methanol [periplasm]. Methanol transport via diffusion (extracellular to periplasm), encoded by WP_051595469.1 or WP_081804436.1.
- Magnesium [extracellular space] <-> Magnesium [periplasm]. Magnesium (Mg+2) transport via diffusion (extracellular to periplasm), encoded by WP_051595469.1 or WP_081804436.1.
- Mn2+ [extracellular space] <-> Mn2+ [periplasm]. Manganese (Mn+2) transport via diffusion (extracellular to periplasm), encoded by WP_051595469.1 or WP_081804436.1.
- Molybdate [extracellular space] <-> Molybdate [periplasm]. Molybdate transport via diffusion (extracellular to periplasm), encoded by WP_051595469.1 or WP_081804436.1.
- Nitrous oxide [extracellular space] <-> Nitrous oxide [periplasm]. Nitrious oxide transport via diffusion (extracellular to periplasm), no gene assigned.
- Sodium [extracellular space] <-> Sodium [periplasm]. Sodium transport via diffusion (extracellular to periplasm), encoded by WP_051595469.1 or WP_081804436.1.
- Ammonium [extracellular space] <-> Ammonium [periplasm]. Ammonia transport via diffusion (extracellular to periplasm), encoded by WP_051595469.1 or WP_081804436.1 (can also be spontaneous).
- Nickel [extracellular space] <-> Nickel [periplasm]. Nickel transport via diffusion (extracellular to periplasm), encoded by WP_051595469.1 or WP_081804436.1.
- Nitrite [extracellular space] <-> Nitrite [periplasm]. Nitrite transport via diffusion (extracellular to periplasm), encoded by WP_051595469.1 or WP_081804436.1.
- Nitrate [extracellular space] <-> Nitrate [periplasm]. Nitrate transport via diffusion (extracellular to periplasm), encoded by WP_051595469.1 or WP_081804436.1.
- Oxaloacetate [extracellular space] <-> Oxaloacetate [periplasm]. Oxaloacetate transport via diffusion extracellular to periplasm (EC 5.3.2.2), no gene assigned.
- Octanoate (n-C8:0) [extracellular space] <-> Octanoate (n-C8:0) [periplasm]. Octanoate transport via diffusion (extracellular to periplasm), no gene assigned.
- L-Phenylalanine [extracellular space] <-> L-Phenylalanine [periplasm]. L-phenylalanine transport via diffusion (extracellular to periplasm), no gene assigned.
- Phosphate [extracellular space] <-> Phosphate [periplasm]. Phosphate transport via diffusion (extracellular to periplasm), encoded by WP_051595469.1 or WP_081804436.1.
- Propionate (n-C3:0) [extracellular space] <-> Propionate (n-C3:0) [periplasm]. Propionate transport via diffusion, encoded by WP_051595469.1 or WP_081804436.1.
- L-Prolinylglycine [extracellular space] <-> L-Prolinylglycine [periplasm]. L-Prolinylglycine transport via diffusion (extracellular to periplasm), no gene assigned.
- L-Proline [extracellular space] <-> L-Proline [periplasm]. L-proline transport via diffusion (extracellular to periplasm), no gene assigned.
- Pyridoxamine [extracellular space] <-> Pyridoxamine [periplasm]. Pyridoxamine transport via diffusion (extracellular), no gene assigned.
- Pyruvate [extracellular space] <-> Pyruvate [periplasm]. Pyruvate transport via diffusion (extracellular to periplasm), encoded by WP_051595469.1 or WP_081804436.1.
- Raffinose [extracellular space] <-> Raffinose [periplasm]. Raffinose transport transport via diffusion extracellular to periplasm, encoded by WP_038623038.1.
- Sulfite [extracellular space] <-> Sulfite [periplasm]. Sulfite transport via diffusion (extracellular to periplasm), encoded by WP_051595469.1 or WP_081804436.1.
- Sulfate [extracellular space] <-> Sulfate [periplasm]. Sulfate transport via diffusion (extracellular to periplasm), encoded by WP_051595469.1 or WP_081804436.1.
- D-tartrate [extracellular space] <-> D-tartrate [periplasm]. D-tartrate transport via diffusion (extracellular to periplasm), no gene assigned.
- Taurine [extracellular space] <-> Taurine [periplasm]. Taurine transport via diffusion (extracellular to periplasm), encoded by WP_051595469.1 or WP_081804436.1.
- Thymidine [extracellular space] <-> Thymidine [periplasm]. Thymidine transport via diffusion (extracellular to periplasm), no gene assigned.
- Thiosulfate [extracellular space] <-> Thiosulfate [periplasm]. Thiosulfate transport via diffusion (extracellular to periplasm), encoded by WP_051595469.1 or WP_081804436.1.
- L-Tyrosine [extracellular space] <-> L-Tyrosine [periplasm]. L-tyrosine transport via diffusion (extracellular to periplasm), no gene assigned.
- L-Valine [extracellular space] <-> L-Valine [periplasm]. L-valine transport via diffusion (extracellular to periplasm), encoded by WP_051595469.1 or WP_081804436.1.
- Xanthosine [extracellular space] <-> Xanthosine [periplasm]. Xanthosine transport via diffusion (extracellular to periplasm), no gene assigned.
- Zinc [extracellular space] <-> Zinc [periplasm]. Zinc (Zn+2) transport via diffusion (extracellular to periplasm), encoded by WP_051595469.1 or WP_081804436.1.

Subsystem: Transport, Outer Membrane Porin